Pentose phosphate pathway - Fusarium oxysporum
KEGG pathway fox00030
Organism: Fusarium oxysporum (Eukaryotes > Fungi > Ascomycetes > Sordariomycetes)
Genes are placed on KEGG's reference pathway by orthology. The organism may not use every step.
Class: Metabolism > Carbohydrate metabolism

The pentose phosphate pathway is a process of glucose turnover that produces NADPH as reducing equivalents and pentoses as essential parts of nucleotides. There are two different phases in the pathway. One is irreversible oxidative phase in which glucose-6P is converted to ribulose-5P by oxidative decarboxylation, and NADPH is generated. The other is reversible non-oxidative phase in which phosphorylated sugars are interconverted to generate xylulose-5P, ribulose-5P, and ribose-5P. Phosphoribosyl pyrophosphate (PRPP) formed from ribose-5P is an activated compound used in the biosynthesis of histidine and purine/pyrimidine nucleotides. This pathway map also shows the Entner-Doudoroff pathway where 6-P-gluconate is dehydrated and then cleaved into pyruvate and glyceraldehyde-3P.

Pentose phosphate pathway, oxidative phase, glucose-6P => ribulose-5P (module M00006, complete in this genome):
1. beta-D-Glucose 6-phosphate => D-Glucono-1,5-lactone 6-phosphate. beta-D-Glucose 6-phosphate + NADP+ <=> D-Glucono-1,5-lactone 6-phosphate + NADPH + H+ (R02736, EC 1.1.1.363, 1.1.1.49). Catalysed by glucose-6-phosphate 1-dehydrogenase: FOXG_00106. Alternatively: beta-D-Glucose 6-phosphate + NAD+ <=> D-Glucono-1,5-lactone 6-phosphate + NADH + H+ (R10907, EC 1.1.1.363). Catalysed by glucose-6-phosphate 1-dehydrogenase: FOXG_00106.
2. D-Glucono-1,5-lactone 6-phosphate => 6-Phospho-D-gluconate. D-Glucono-1,5-lactone 6-phosphate + H2O <=> 6-Phospho-D-gluconate (R02035, EC 3.1.1.31). Catalysed by 6-phosphogluconolactonase: FOXG_01777.
3. 6-Phospho-D-gluconate => D-Ribulose 5-phosphate. 6-Phospho-D-gluconate + NADP+ <=> D-Ribulose 5-phosphate + CO2 + NADPH + H+ (R01528, EC 1.1.1.44). Catalysed by 6-phosphogluconate dehydrogenase: FOXG_00279, FOXG_08832, FOXG_11985. Alternatively: 6-Phospho-D-gluconate + NAD+ <=> D-Ribulose 5-phosphate + CO2 + NADH + H+ (R10221, EC 1.1.1.343). Catalysed by 6-phosphogluconate dehydrogenase: FOXG_00279, FOXG_08832, FOXG_11985.

Pentose phosphate pathway (Pentose phosphate cycle) (module M00004, partly present):
1. beta-D-Glucose 6-phosphate => D-Glucono-1,5-lactone 6-phosphate. Reaction R02736 (FOXG_00106), as in step 1 of module M00006. Alternatively: Reaction R10907 (FOXG_00106), as in step 1 of module M00006.
2. D-Glucono-1,5-lactone 6-phosphate => 6-Phospho-D-gluconate. Reaction R02035 (FOXG_01777), as in step 2 of module M00006.
3. 6-Phospho-D-gluconate => D-Ribulose 5-phosphate. Reaction R01528 (FOXG_00279, FOXG_08832, FOXG_11985), as in step 3 of module M00006. Alternatively: Reaction R10221 (FOXG_00279, FOXG_08832, FOXG_11985), as in step 3 of module M00006.
4. D-Ribulose 5-phosphate <=> D-Xylulose 5-phosphate. Reaction R01529. No gene is listed for this step.
5. From the product of step 3: D-Ribulose 5-phosphate <=> D-Ribose 5-phosphate. D-Ribose 5-phosphate <=> D-Ribulose 5-phosphate (R01056, EC 5.3.1.6). Catalysed by ribose 5-phosphate isomerase A: FOXG_10440; ribose 5-phosphate isomerase B: FOXG_04500.
6. D-Ribose 5-phosphate + D-Xylulose 5-phosphate <=> Sedoheptulose 7-phosphate + D-Glyceraldehyde 3-phosphate. Sedoheptulose 7-phosphate + D-Glyceraldehyde 3-phosphate <=> D-Ribose 5-phosphate + D-Xylulose 5-phosphate (R01641, EC 2.2.1.1). Catalysed by transketolase: FOXG_05349.
7. Sedoheptulose 7-phosphate + D-Glyceraldehyde 3-phosphate <=> D-Erythrose 4-phosphate + D-Fructose 6-phosphate (R08575, EC 2.2.1.2). Catalysed by transaldolase: FOXG_03074, FOXG_03961, FOXG_09797, FOXG_10152.
8. D-Erythrose 4-phosphate + D-Xylulose 5-phosphate <=> D-Fructose 6-phosphate + D-Glyceraldehyde 3-phosphate. D-Fructose 6-phosphate + D-Glyceraldehyde 3-phosphate <=> D-Erythrose 4-phosphate + D-Xylulose 5-phosphate (R01067, EC 2.2.1.1). Catalysed by transketolase: FOXG_05349.
9. D-Fructose 6-phosphate <=> alpha-D-Glucose 6-phosphate. alpha-D-Glucose 6-phosphate <=> D-Fructose 6-phosphate (R13199, EC 5.3.1.9). Catalysed by glucose-6-phosphate isomerase: FOXG_07520.
10. alpha-D-Glucose 6-phosphate <=> beta-D-Glucose 6-phosphate (R02739, EC 5.3.1.9). Catalysed by glucose-6-phosphate isomerase: FOXG_07520.

Formaldehyde assimilation, ribulose monophosphate pathway (module M00345, partly present):
1. D-Ribulose 5-phosphate + Formaldehyde <=> D-arabino-Hex-3-ulose 6-phosphate. Reaction R05338. No gene is listed for this step.
2. D-arabino-Hex-3-ulose 6-phosphate <=> D-Fructose 6-phosphate. Reaction R05339. No gene is listed for this step.
3. D-Fructose 6-phosphate => D-Fructose 1,6-bisphosphate. ATP + D-Fructose 6-phosphate <=> ADP + D-Fructose 1,6-bisphosphate (R00756, EC 2.7.1.11). Catalysed by 6-phosphofructokinase 1: FOXG_06150.
4. D-Fructose 1,6-bisphosphate <=> D-Glyceraldehyde 3-phosphate. D-Fructose 1,6-bisphosphate <=> Glycerone phosphate + D-Glyceraldehyde 3-phosphate (R01068, EC 4.1.2.13). Catalysed by fructose-bisphosphate aldolase, class II: FOXG_04326, FOXG_04499, FOXG_10275, FOXG_11938.

Further reactions:
* D-Ribose 5-phosphate <=> 5-Phospho-alpha-D-ribose 1-diphosphate. ATP + D-Ribose 5-phosphate <=> AMP + 5-Phospho-alpha-D-ribose 1-diphosphate (R01049, EC 2.7.6.1). Catalysed by ribose-phosphate pyrophosphokinase: FOXG_05939, FOXG_11365, FOXG_12773.
* D-Xylulose 5-phosphate => D-Glyceraldehyde 3-phosphate. D-Xylulose 5-phosphate + Orthophosphate <=> Acetyl phosphate + D-Glyceraldehyde 3-phosphate + H2O (R01621, EC 4.1.2.9). Catalysed by xylulose-5-phosphate/fructose-6-phosphate phosphoketolase: FOXG_02406, FOXG_08080.
* D-Fructose 1,6-bisphosphate => D-Fructose 6-phosphate. D-Fructose 1,6-bisphosphate + H2O <=> D-Fructose 6-phosphate + Orthophosphate (R00762, EC 3.1.3.11). Catalysed by fructose-1,6-bisphosphatase I: FOXG_05961.
* alpha-D-Glucose 6-phosphate <=> beta-D-Fructose 6-phosphate (R02740, EC 5.3.1.9). Catalysed by glucose-6-phosphate isomerase: FOXG_07520.
* D-Gluconic acid => 6-Phospho-D-gluconate. ATP + D-Gluconic acid <=> ADP + 6-Phospho-D-gluconate (R01737, EC 2.7.1.12). Catalysed by gluconokinase: FOXG_00375, FOXG_16833.
* D-Glucono-1,5-lactone => D-Gluconic acid. D-Glucono-1,5-lactone + H2O <=> D-Gluconic acid (R01519, EC 3.1.1.17). Catalysed by gluconolactonase: FOXG_04675, FOXG_05070, FOXG_12377, FOXG_16906.
* D-Ribose <=> D-Ribose 5-phosphate. ATP + D-Ribose <=> ADP + D-Ribose 5-phosphate (R01051, EC 2.7.1.15). Catalysed by ribokinase: FOXG_08568, FOXG_13522, FOXG_21219.
* alpha-D-Ribose 1-phosphate <=> D-Ribose 5-phosphate (R01057, EC 5.4.2.2). Catalysed by phosphoglucomutase: FOXG_00670.
* Deoxyribose <=> 2-Deoxy-D-ribose 5-phosphate. 2-Deoxy-D-ribose 5-phosphate + ADP <=> Deoxyribose + ATP (R02750, EC 2.7.1.15). Catalysed by ribokinase: FOXG_08568, FOXG_13522, FOXG_21219.

Modules complete in this genome:
* PRPP biosynthesis, ribose-5P => PRPP (M00005)
* Pentose phosphate pathway, oxidative phase, glucose-6P => ribulose-5P (M00006)
